EMBL GEMs Gallaecimonas xiamenensis 3 C 1: Exchange and demand reactions
Organism: Gallaecimonas xiamenensis 3 C 1
163 reactions.

Boundary reactions, extracellular space, both ways: D-Glucose; H2O; 2',3'-Cyclic AMP; 2',3'-Cyclic CMP; 2',3'-Cyclic GMP; 2',3'-Cyclic UMP; 2-Dehydro-D-gluconate; H+; 2-Phosphoglycolate; D-Glycerate 2-phosphate; L-Leucine; L-alanine-D-glutamate-meso-2,6-diaminoheptanedioate; 3-Phospho-D-glycerate; 4-Hydroxybenzoate; L-Alanine; 4-Hydroxy-L-threonine; Chloride; L-alanine-D-glutamate-meso-2,6-diaminoheptanedioate-D-alanine; Dextrin; L-Arabinose; Acetoacetate; Acetaldehyde; N-Acetyl-D-glucosamine; Acetate; Choline; Cis-Aconitate; Phosphate; Adenosine; Inosine; Ammonium; Adenine; L-Malate; D-Alanyl-D-alanine; L-Asparagine; L-Cysteine; D-Alanine; L-Glutamine; Glycine; Allantoin; Maltose; Amylose (n=300 repeat units, alpha-1,4-glc); D Arabinose; Fe3+; L-Lysine; L-Aspartate; Arsenite; Arsenate; Potassium; L-Proline; Cellobiose; Methanol; Butyrate (n-C4:0); Benzoate; Calcium; Choline sulfate; Citrate; Magnesium; Mn2+; Co2+; Zinc; Succinate; Formate; Cold adapted KDO(2)-lipid (A); Oxalate; CO2; Cu2+; Cu+; O2; L-Glutamate; Cytidine; Deoxyadenosine; Decanoate (n-C10:0); Deoxycytidine; Dodecanoate (n-C12:0); Deoxyribose; Deoxyuridine; Phosphoethanolamine KDO(2)-lipid (A); D-Galacturonate; Hexadecanoate (n-C16:0); Hexadecenoate (n-C16:1); Octadecanoate (n-C18:0); Octadecenoate (n-C18:1); Tetradecanoate (n-C14:0); Ethanol; H2; Fe2+; Enterochelin; Fe-enterobactin; Formamide; Folate; D-Fructose; L-Fucose; Fumarate; Sn-Glycero-3-phosphoethanolamine; Glycerophosphoglycerol; D-Galactose; D-Gluconate; D-Glucuronate; Glycerol 3-phosphate; Glycine betaine; Glycolate; Glycogen (n=1500 repeat units) (glc alpha 1,4/6 glc); Glycerol; 4-Amino-4-deoxy-L-arabinose modified core oligosaccharide lipid A (G. metallireducens, variant 1); Guanosine; Guanine; L-gulonate; Hydrogen sulfide; 4-Hydroxyphenylacetate; Hypoxanthine; Taurine; Isobutyrate; Isocitrate; L-Isoleucine; KDO(2)-lipid IV(A); KDO(2)-lipid (A); L-Lactate; Maltoheptaose; Undecaprenyl diphosphate; NMN; Nitrite; N Ribosylnicotinamide C11H15N2O5; Nitrate; Nitric oxide; Uridine; Oxaloacetate; Octanoate (n-C8:0); Phenylacetic acid; Propionate (n-C3:0); 1-Propanol; Phosphonate; L-Prolinylglycine; Putrescine; Pyruvate; Sulfate; L-Tyrosine; L-Valine; Raffinose; Spermidine; D-Ribose; Salmochelin-S4-Fe-III; Salmochelin-S4; D-Sorbitol; Sulfur; Sucrose; D-tartrate; L-tartrate; Tetrathionate; Thymidine; Thymine.
Boundary reactions, extracellular space, both ways: Toluene; Trehalose; Thiosulfate; Tetradecenoate (n-C14:1); Undecaprenyl phosphate; Uracil.
Boundary reactions, cytosol, leaves the system: 2-Octaprenyl-6-hydroxyphenol; 4-Hydroxy-benzyl alcohol; 5'-deoxyribose; Heme O; 4-hydroxy-5-methyl-3(2H)-furanone; Lipoate (protein bound); Siroheme.